# Nicotinate and nicotinamide metabolism - Pseudomonas lurida
KEGG pathway pfx00760
Organism: Pseudomonas lurida (Prokaryotes > Bacteria > other Gammaproteobacteria > Pseudomonas)
Derived from the reference map by orthology, which does not show that the pathway is active here.
Class: Metabolism > Metabolism of cofactors and vitamins

Nicotinate degradation, nicotinate => fumarate (module M00622, complete in this genome)
1. Nicotinate => 6-Hydroxynicotinate. Nicotinate + H2O + 2 Ferricytochrome <=> 6-Hydroxynicotinate + 2 Ferrocytochrome + 2 H+ (R09473, EC 1.17.2.1). Catalysed by nicotinate dehydrogenase subunit A: A7318_11815; nicotinate dehydrogenase subunit B: A7318_11810.
2. 6-Hydroxynicotinate => 2,5-Dihydroxypyridine. 6-Hydroxynicotinate + NADH + Oxygen + H+ <=> 2,5-Dihydroxypyridine + NAD+ + CO2 + H2O (R08764, EC 1.14.13.114). Catalysed by 6-hydroxynicotinate 3-monooxygenase: A7318_11830.
3. 2,5-Dihydroxypyridine => N-Formylmaleamic acid. 2,5-Dihydroxypyridine + Oxygen <=> N-Formylmaleamic acid (R09125, EC 1.13.11.9). Catalysed by 2,5-dihydroxypyridine 5,6-dioxygenase: A7318_11825.
4. N-Formylmaleamic acid => Maleamate. N-Formylmaleamic acid + H2O <=> Maleamate + Formate (R09126, EC 3.5.1.106). Catalysed by N-formylmaleamate deformylase: A7318_11835.
5. Maleamate => Maleic acid. Maleic acid + Ammonia <=> Maleamate + H2O (R03540, EC 3.5.1.107). Catalysed by maleamate amidohydrolase: A7318_11845.
6. Maleic acid <=> Fumarate (R01087, EC 5.2.1.1). Catalysed by maleate isomerase: A7318_11840.

NAD biosynthesis, aspartate => quinolinate => NAD (module M00115, complete in this genome)
1. L-Aspartate => Iminoaspartate. L-Aspartate + Oxygen <=> Iminoaspartate + Hydrogen peroxide (R00481, EC 1.4.3.16). Catalysed by L-aspartate oxidase: A7318_06430.
2. Iminoaspartate => Quinolinate. Quinolinate + 2 H2O + Orthophosphate <=> Iminoaspartate + Glycerone phosphate (R04292, EC 2.5.1.72). Catalysed by quinolinate synthase: A7318_22755.
3. Quinolinate => Nicotinate D-ribonucleotide. Nicotinate D-ribonucleotide + Diphosphate + CO2 <=> Quinolinate + 5-Phospho-alpha-D-ribose 1-diphosphate (R03348, EC 2.4.2.19). Catalysed by nicotinate-nucleotide pyrophosphorylase (carboxylating): A7318_03360.
4. Nicotinate D-ribonucleotide <=> Deamino-NAD+. ATP + Nicotinate D-ribonucleotide <=> Diphosphate + Deamino-NAD+ (R03005, EC 2.7.7.18). Catalysed by nicotinate-nucleotide adenylyltransferase: A7318_24150.
5. Deamino-NAD+ => NAD+. ATP + Deamino-NAD+ + Ammonia <=> AMP + Diphosphate + NAD+ (R00189, EC 6.3.1.5). Catalysed by NAD+ synthase: A7318_02310.

Further reactions
* Succinate semialdehyde => Succinate. Succinate semialdehyde + NAD+ + H2O <=> Succinate + NADH + H+ (R00713, EC 1.2.1.16, 1.2.1.24). Catalysed by succinate-semialdehyde dehydrogenase / glutarate-semialdehyde dehydrogenase: A7318_00150; succinate-semialdehyde dehydrogenase: A7318_17885.
* Succinate semialdehyde => Succinate. Succinate semialdehyde + NADP+ + H2O <=> Succinate + NADPH + H+ (R00714, EC 1.2.1.16, 1.2.1.79). Catalysed by succinate-semialdehyde dehydrogenase / glutarate-semialdehyde dehydrogenase: A7318_00150; succinate-semialdehyde dehydrogenase: A7318_17885.
* Nicotinate D-ribonucleotide <=> Nicotinate. Nicotinate D-ribonucleotide + Diphosphate + ADP + Orthophosphate <=> Nicotinate + 5-Phospho-alpha-D-ribose 1-diphosphate + ATP + H2O + H+ (R01724, EC 6.3.4.21). Catalysed by nicotinate phosphoribosyltransferase: A7318_02305.
* Nicotinate D-ribonucleotide => Nicotinate D-ribonucleoside. Nicotinate D-ribonucleotide + H2O <=> Nicotinate D-ribonucleoside + Orthophosphate (R03346, EC 3.1.3.5). Catalysed by 5'-nucleotidase: A7318_07565; 5'/3'-nucleotidase: A7318_05715.
* Deamino-NAD+ => Nicotinate D-ribonucleotide. Deamino-NAD+ + H2O <=> AMP + Nicotinate D-ribonucleotide (R03004, EC 3.6.1.22, 3.6.1.9). Catalysed by NAD+ diphosphatase: A7318_10640; nucleoside triphosphate diphosphatase: A7318_19235.
* Nicotinamide => Nicotinate. Nicotinamide + H2O <=> Nicotinate + Ammonia (R01268, EC 3.5.1.19). Catalysed by nicotinamidase/pyrazinamidase: A7318_10305.
* NAD+ => Nicotinamide D-ribonucleotide. NAD+ + H2O <=> AMP + Nicotinamide D-ribonucleotide (R00103, EC 3.6.1.22, 3.6.1.9). Catalysed by NAD+ diphosphatase: A7318_10640; nucleoside triphosphate diphosphatase: A7318_19235.
* Nicotinamide D-ribonucleotide <=> NAD+. ATP + Nicotinamide D-ribonucleotide <=> Diphosphate + NAD+ (R00137, EC 2.7.7.18). Catalysed by nicotinate-nucleotide adenylyltransferase: A7318_24150.
* NAD+ => NADP+. ATP + NAD+ <=> ADP + NADP+ (R00104, EC 2.7.1.23). Catalysed by NAD+ kinase: ppnK (A7318_11140).
* NAD+ <=> NADP+. NADPH + NAD+ <=> NADP+ + NADH (R00112, EC 1.6.1.1). Catalysed by NAD(P) transhydrogenase: A7318_06995.
* NAD+ <=> NADP+. NADPH + NAD+ + H+ <=> NADP+ + NADH + H+ (R13176, EC 7.1.1.1). Catalysed by proton-translocating NAD(P)+ transhydrogenase subunit alpha: A7318_27940, A7318_27945; proton-translocating NAD(P)+ transhydrogenase subunit beta: A7318_27935.
* Nicotinamide D-ribonucleotide => Nicotinate D-ribonucleotide. Nicotinamide D-ribonucleotide + H2O <=> Nicotinate D-ribonucleotide + Ammonia (R02322, EC 3.5.1.42). Catalysed by nicotinamide-nucleotide amidase: A7318_05180.
* Nicotinamide D-ribonucleotide => Nicotinamide-beta-riboside. Nicotinamide D-ribonucleotide + H2O <=> Nicotinamide-beta-riboside + Orthophosphate (R02323, EC 3.1.3.5). Catalysed by 5'-nucleotidase: A7318_07565; 5'/3'-nucleotidase: A7318_05715.

Compounds on the reference map, across all species
NAD+; NADP+; Pyruvate; Succinate; L-Aspartate; Glycerone phosphate; Fumarate; Nicotinamide; Propanoate; Succinate semialdehyde; Nicotinate; 4-Aminobutanoate; Nicotinamide D-ribonucleotide; Nicotine; Deamino-NAD+; 2,3-Dimethylmaleate; 6-Hydroxynicotinate; (S)-6-Hydroxynicotine; 2,5-Dihydroxypyridine; Nicotinate D-ribonucleotide; 6-Hydroxypseudooxynicotine; Maleic acid; Maleamate; Methylitaconate; 1-Methylnicotinamide; 2-Methyleneglutarate; (R)-6-Hydroxynicotine; 2,6-Dihydroxypyridine; Nicotinamide-beta-riboside; 2,3,6-Trihydroxypyridine; (2R,3S)-2,3-Dimethylmalate; Quinolinate; 6-Oxo-1,4,5,6-tetrahydronicotinate; Nicotinurate; Iminoaspartate; Nicotinate D-ribonucleoside; N1-Methyl-2-pyridone-5-carboxamide; N1-Methyl-4-pyridone-5-carboxamide; 1-Methylpyrrolinium; 2,6-Dihydroxynicotinate; 2,6-Dihydroxypseudooxynicotine; 4-Methylaminobutyrate; 2,6-Dihydroxy-N-methylmyosmine; Blue pigment; 2-Formylglutarate; (R)-Nicotine; (S)-2-(Hydroxymethyl)glutarate; N-Formylmaleamic acid; 4-Oxo-1-(3-pyridyl)-1-butanone; 3-Succinoylpyridine; 6-Hydroxy-3-succinoylpyridine; Pseudooxynicotine; 3,3'-Bipyridine-2,2',5,5',6,6'-hexol; 5-(N-Methyl-4,5-dihydro-1H-pyrrol-2-yl)pyridin-2-ol; N-Methylmyosmine

Modules complete in this genome
* NAD biosynthesis, aspartate => quinolinate => NAD (M00115)
* Nicotinate degradation, nicotinate => fumarate (M00622)

Related pathways
* Citrate cycle (TCA cycle); Alanine, aspartate and glutamate metabolism; Tryptophan metabolism; Pyruvate metabolism; C5-Branched dibasic acid metabolism
